Pathway: Terpenoid backbone biosynthesis - Sinocyclocheilus rhinocerous
KEGG pathway srx00900
Organism: Sinocyclocheilus rhinocerous (Eukaryotes > Animals > Fishes > Cypriniformes)
Projected from a reference pathway through KEGG orthologs, so not all of it need apply to this organism.
Class: Metabolism > Metabolism of terpenoids and polyketides

[C5 isoprenoid biosynthesis, mevalonate pathway (module M00095, complete in this genome)]
1) Acetyl-CoA <=> Acetoacetyl-CoA. 2 Acetyl-CoA <=> CoA + Acetoacetyl-CoA (R00238, EC 2.3.1.9). Catalysed by acetyl-CoA C-acetyltransferase: 107726488, 107732634, 107743429, 107758700.
2) Acetoacetyl-CoA + Acetyl-CoA => (S)-3-Hydroxy-3-methylglutaryl-CoA. (S)-3-Hydroxy-3-methylglutaryl-CoA + CoA <=> Acetyl-CoA + H2O + Acetoacetyl-CoA (R01978, EC 2.3.3.10). Catalysed by hydroxymethylglutaryl-CoA synthase: 107715876, 107737058.
3) (S)-3-Hydroxy-3-methylglutaryl-CoA => (R)-Mevalonate. (R)-Mevalonate + CoA + 2 NADP+ <=> (S)-3-Hydroxy-3-methylglutaryl-CoA + 2 NADPH + 2 H+ (R02082, EC 1.1.1.34). Catalysed by hydroxymethylglutaryl-CoA reductase (NADPH): 107713481, 107720287, 107731091, 107756298.
4) (R)-Mevalonate => (R)-5-Phosphomevalonate. ATP + (R)-Mevalonate <=> ADP + (R)-5-Phosphomevalonate (R02245, EC 2.7.1.36). Catalysed by mevalonate kinase: 107741241, 107752138.
5) (R)-5-Phosphomevalonate => (R)-5-Diphosphomevalonate. ATP + (R)-5-Phosphomevalonate <=> ADP + (R)-5-Diphosphomevalonate (R03245, EC 2.7.4.2). Catalysed by phosphomevalonate kinase: 107714427, 107717898, 107717899.
6) (R)-5-Diphosphomevalonate => Isopentenyl diphosphate. ATP + (R)-5-Diphosphomevalonate <=> ADP + Orthophosphate + Isopentenyl diphosphate + CO2 (R01121, EC 4.1.1.33). Catalysed by diphosphomevalonate decarboxylase: mvda (107755554).
7) Isopentenyl diphosphate <=> Dimethylallyl diphosphate (R01123, EC 5.3.3.2). Catalysed by isopentenyl-diphosphate Delta-isomerase: 107713854, 107734386.

[C10-C20 isoprenoid biosynthesis, non-plant eukaryotes (module M00367, complete in this genome)]
1) Dimethylallyl diphosphate + Isopentenyl diphosphate => Geranyl diphosphate. Dimethylallyl diphosphate + Isopentenyl diphosphate <=> Diphosphate + Geranyl diphosphate (R01658, EC 2.5.1.1). Catalysed by farnesyl diphosphate synthase: fdps (107707162); geranylgeranyl diphosphate synthase, type III: 107728322, 107730383.
2) Geranyl diphosphate + Isopentenyl diphosphate => trans,trans-Farnesyl diphosphate. Geranyl diphosphate + Isopentenyl diphosphate <=> Diphosphate + trans,trans-Farnesyl diphosphate (R02003, EC 2.5.1.10). Catalysed by farnesyl diphosphate synthase: fdps; geranylgeranyl diphosphate synthase, type III: 107728322, 107730383.
3) trans,trans-Farnesyl diphosphate + Isopentenyl diphosphate => Geranylgeranyl diphosphate. trans,trans-Farnesyl diphosphate + Isopentenyl diphosphate <=> Diphosphate + Geranylgeranyl diphosphate (R02061, EC 2.5.1.29). Catalysed by geranylgeranyl diphosphate synthase, type III: 107728322, 107730383.

[Further reactions]
- trans,trans-Farnesyl diphosphate => ditrans,polycis-Polyprenyl diphosphate. trans,trans-Farnesyl diphosphate + n Isopentenyl diphosphate <=> ditrans,polycis-Polyprenyl diphosphate + n Diphosphate (R05556, EC 2.5.1.87). Catalysed by ditrans,polycis-polyprenyl diphosphate synthase: dhdds (107707633), 107719311; dehydrodolichyl diphosphate syntase complex subunit NUS1: nus1 (107727674), 107736830.
- trans,trans-Farnesyl diphosphate => all-trans-Decaprenyl diphosphate. trans,trans-Farnesyl diphosphate + 7 Isopentenyl diphosphate <=> all-trans-Decaprenyl diphosphate + 7 Diphosphate (R09249, EC 2.5.1.91). Catalysed by decaprenyl-diphosphate synthase subunit 1: 107739114, 107758317; decaprenyl-diphosphate synthase subunit 2: 107706935, 107757119.
- trans,trans-Farnesyl diphosphate => S-Farnesyl protein. trans,trans-Farnesyl diphosphate + Protein-cysteine <=> S-Farnesyl protein + Diphosphate (R09844, EC 2.5.1.58). Catalysed by protein farnesyltransferase subunit beta: 107721314, 107756604; protein farnesyltransferase/geranylgeranyltransferase type-1 subunit alpha: 107710485, 107715177.
- S-Farnesyl protein => Protein C-terminal S-farnesyl-L-cysteine. S-Farnesyl protein + H2O <=> Protein C-terminal S-farnesyl-L-cysteine + Peptide (R09845, EC 3.4.24.84). Catalysed by STE24 endopeptidase: 107715979, zmpste24 (107720975); intramembrane prenyl-peptidase: rce1a (107710076), 107731886.
- Protein C-terminal S-farnesyl-L-cysteine => Protein C-terminal S-farnesyl-L-cysteine methyl ester. S-Adenosyl-L-methionine + Protein C-terminal S-farnesyl-L-cysteine <=> S-Adenosyl-L-homocysteine + Protein C-terminal S-farnesyl-L-cysteine methyl ester (R04496, EC 2.1.1.100). Catalysed by protein-S-isoprenylcysteine O-methyltransferase: 107712690, 107737573.
- Farnesylcysteine => 2-trans,6-trans-Farnesal. Farnesylcysteine + Oxygen + H2O <=> 2-trans,6-trans-Farnesal + L-Cysteine + Hydrogen peroxide (R09562, EC 1.8.3.5, 1.8.3.6). Catalysed by prenylcysteine oxidase / farnesylcysteine lyase: 107713365, 107744114.

[Modules complete in this genome]
- C10-C20 isoprenoid biosynthesis, non-plant eukaryotes (M00367)
- C5 isoprenoid biosynthesis, mevalonate pathway (M00095)
